Organism: Physcomitrium patens
Source: MapMan bin assignment (PLAZA 5.0)

Component FtsH1/2/5/6/8 (7):
Pp3c23_14660 LOC112276759 LOC112273390 LOC112289611 LOC112273259 LOC112275813 Pp3c23_14665

Component FtsH7/9 (2):
Pp3c23_7140, Pp3c23_7144

MapMan bin: Protein homeostasis > proteolysis > metallopeptidase activities > FtsH endopeptidase activities > FtsH plastidial protease complexes
Identifier: 19.4.5.8.2
Parent bin: Protein homeostasis > proteolysis > metallopeptidase activities > FtsH endopeptidase activities
Child terms with annotated genes: Protein homeostasis > proteolysis > metallopeptidase activities > FtsH endopeptidase activities > FtsH plastidial protease complexes > component FtsH1/2/5/6/8 (7); Protein homeostasis > proteolysis > metallopeptidase activities > FtsH endopeptidase activities > FtsH plastidial protease complexes > component FtsH7/9 (2)
